A KEGG organism pathway
Organism: Pseudoalteromonas piscicida (Prokaryotes > Bacteria > other Gammaproteobacteria > Pseudoalteromonas)
Genes are placed on KEGG's reference pathway by orthology. The organism may not use every step.

Reaction sequence 1 (genes listed for only part of it)
(1) L-Aspartate => Iminoaspartate. Reaction R00481 or R07410 or R07407. No gene is listed for this step.
(2) Iminoaspartate => Quinolinate. Quinolinate + 2 H2O + Orthophosphate <=> Iminoaspartate + Glycerone phosphate (R04292, EC 2.5.1.72). Catalysed by quinolinate synthase: B1L02_06125.
(3) Quinolinate => Nicotinate D-ribonucleotide. Nicotinate D-ribonucleotide + Diphosphate + CO2 <=> Quinolinate + 5-Phospho-alpha-D-ribose 1-diphosphate (R03348, EC 2.4.2.19). Catalysed by nicotinate-nucleotide pyrophosphorylase (carboxylating): B1L02_13170.
(4) Nicotinate D-ribonucleotide <=> Deamino-NAD+. ATP + Nicotinate D-ribonucleotide <=> Diphosphate + Deamino-NAD+ (R03005, EC 2.7.7.18). Catalysed by nicotinate-nucleotide adenylyltransferase: B1L02_03690.
(5) Deamino-NAD+ => NAD+. ATP + Deamino-NAD+ + Ammonia <=> AMP + Diphosphate + NAD+ (R00189, EC 6.3.1.5). Catalysed by NAD+ synthase: B1L02_00320.

Further reactions
- Succinate semialdehyde => Succinate. Succinate semialdehyde + NAD+ + H2O <=> Succinate + NADH + H+ (R00713, EC 1.2.1.16). Catalysed by succinate-semialdehyde dehydrogenase / glutarate-semialdehyde dehydrogenase: B1L02_08200, gabD (B1L02_15855).
- Succinate semialdehyde => Succinate. Succinate semialdehyde + NADP+ + H2O <=> Succinate + NADPH + H+ (R00714, EC 1.2.1.16, 1.2.1.79). Catalysed by succinate-semialdehyde dehydrogenase / glutarate-semialdehyde dehydrogenase: B1L02_08200, gabD.
- Nicotinate D-ribonucleotide => Nicotinate D-ribonucleoside. Nicotinate D-ribonucleotide + H2O <=> Nicotinate D-ribonucleoside + Orthophosphate (R03346, EC 3.1.3.5). Catalysed by 5'/3'-nucleotidase: B1L02_13980; 5'-nucleotidase / UDP-sugar diphosphatase: ushA (B1L02_19825).
- Nicotinate D-ribonucleoside <=> Nicotinate. Nicotinate D-ribonucleoside + Orthophosphate <=> Nicotinate + alpha-D-Ribose 1-phosphate + H+ (R02295, EC 2.4.2.1). Catalysed by purine-nucleoside phosphorylase: deoD (B1L02_22540).
- Deamino-NAD+ => Nicotinate D-ribonucleotide. Deamino-NAD+ + H2O <=> AMP + Nicotinate D-ribonucleotide (R03004, EC 3.6.1.22, 3.6.1.9). Catalysed by NAD+ diphosphatase: B1L02_09575; nucleoside triphosphate diphosphatase: B1L02_11300.
- NAD+ => Nicotinamide D-ribonucleotide. NAD+ + H2O <=> AMP + Nicotinamide D-ribonucleotide (R00103, EC 3.6.1.22, 3.6.1.9). Catalysed by NAD+ diphosphatase: B1L02_09575; nucleoside triphosphate diphosphatase: B1L02_11300.
- Nicotinamide D-ribonucleotide <=> NAD+. ATP + Nicotinamide D-ribonucleotide <=> Diphosphate + NAD+ (R00137, EC 2.7.7.18). Catalysed by nicotinate-nucleotide adenylyltransferase: B1L02_03690.
- NAD+ => NADP+. ATP + NAD+ <=> ADP + NADP+ (R00104, EC 2.7.1.23). Catalysed by NAD+ kinase: ppnK (B1L02_10390).
- NAD+ <=> NADP+. NADPH + NAD+ <=> NADP+ + NADH (R00112, EC 1.6.1.1). Catalysed by NAD(P) transhydrogenase: B1L02_00605.
- NAD+ => Nicotinamide. NAD+ + Histone N6-acetyl-L-lysine + H2O <=> Nicotinamide + Histone-L-lysine + O-Acetyl-ADP-ribose + H+ (R10633, EC 2.3.1.286). Catalysed by NAD-dependent protein deacetylase/lipoamidase: B1L02_13425.
- NAD+ => Nicotinamide. NAD+ + Protein N6-acetyl-L-lysine + H2O <=> Nicotinamide + Protein lysine + O-Acetyl-ADP-ribose + H+ (R10634, EC 2.3.1.286). Catalysed by NAD-dependent protein deacetylase/lipoamidase: B1L02_13425.
- Nicotinamide D-ribonucleotide <=> Nicotinamide. Nicotinamide D-ribonucleotide + Diphosphate <=> Nicotinamide + 5-Phospho-alpha-D-ribose 1-diphosphate (R01271, EC 2.4.2.12). Catalysed by nicotinamide phosphoribosyltransferase: B1L02_17900.
- Nicotinamide D-ribonucleotide => Nicotinate D-ribonucleotide. Nicotinamide D-ribonucleotide + H2O <=> Nicotinate D-ribonucleotide + Ammonia (R02322, EC 3.5.1.42). Catalysed by nicotinamide-nucleotide amidase: B1L02_15975.
- Nicotinamide D-ribonucleotide => Nicotinamide-beta-riboside. Nicotinamide D-ribonucleotide + H2O <=> Nicotinamide-beta-riboside + Orthophosphate (R02323, EC 3.1.3.5). Catalysed by 5'/3'-nucleotidase: B1L02_13980; 5'-nucleotidase / UDP-sugar diphosphatase: ushA.
- Nicotinamide-beta-riboside <=> Nicotinamide. Nicotinamide-beta-riboside + Orthophosphate <=> Nicotinamide + alpha-D-Ribose 1-phosphate (R02294, EC 2.4.2.1). Catalysed by purine-nucleoside phosphorylase: deoD.

Name of this pathway: Nicotinate and nicotinamide metabolism - Pseudoalteromonas piscicida
KEGG pathway ppis00760
Class: Metabolism > Metabolism of cofactors and vitamins
